# RNA processing > organelle machinery > pre-mRNA splicing > plastidial RNA splicing

Organism: Secale cereale
Source: MapMan bin assignment (PLAZA 5.0)

RNA processing > organelle machinery > pre-mRNA splicing > plastidial RNA splicing > group-II intron splicing (21):
- GWHGASIY000655
- GWHGASIY001716
- GWHGASIY003327
- GWHGASIY003333
- GWHGASIY005273
- GWHGASIY007846
- GWHGASIY008120
- GWHGASIY008462
- GWHGASIY012905
- GWHGASIY012906
- GWHGASIY014857
- GWHGASIY014959
- GWHGASIY016320
- GWHGASIY019885
- GWHGASIY019919
- GWHGASIY020151
- GWHGASIY024028
- GWHGASIY033194
- GWHGASIY033215
- GWHGASIY036118
- GWHGASIY039285

RNA processing > organelle machinery > pre-mRNA splicing > plastidial RNA splicing > splicing factor (CFM2) (1):
GWHGASIY009199

RNA processing > organelle machinery > pre-mRNA splicing > plastidial RNA splicing > splicing factor (CFM3) (1):
GWHGASIY018513

RNA processing > organelle machinery > pre-mRNA splicing > plastidial RNA splicing > splicing factor (OTP51) (2):
- GWHGASIY032887
- GWHGASIY032891

RNA processing > organelle machinery > pre-mRNA splicing > plastidial RNA splicing > splicing factor (OTP70) (1):
- GWHGASIY036767

RNA processing > organelle machinery > pre-mRNA splicing > plastidial RNA splicing > splicing factor (HPE1) (1):
GWHGASIY020482

Identifier: 16.11.4.1
Parent bin: RNA processing > organelle machinery > pre-mRNA splicing
Child terms with annotated genes: RNA processing > organelle machinery > pre-mRNA splicing > plastidial RNA splicing > group-II intron splicing (21); RNA processing > organelle machinery > pre-mRNA splicing > plastidial RNA splicing > splicing factor (CFM2) (1); RNA processing > organelle machinery > pre-mRNA splicing > plastidial RNA splicing > splicing factor (CFM3) (1); RNA processing > organelle machinery > pre-mRNA splicing > plastidial RNA splicing > splicing factor (OTP51) (2); RNA processing > organelle machinery > pre-mRNA splicing > plastidial RNA splicing > splicing factor (OTP70) (1); RNA processing > organelle machinery > pre-mRNA splicing > plastidial RNA splicing > splicing factor (HPE1) (1)
